Phenylalanine, tyrosine and tryptophan biosynthesis - Pangasianodon hypophthalmus (striped catfish)
KEGG pathway phyp00400
Organism: Pangasianodon hypophthalmus (striped catfish) (Eukaryotes > Animals > Fishes > Siluriformes)
Projected from a reference pathway through KEGG orthologs, so not all of it need apply to this organism.
Class: Metabolism > Amino acid metabolism

## Reactions
  Phenylpyruvate <=> L-Phenylalanine. L-Phenylalanine + 2-Oxoglutarate <=> Phenylpyruvate + L-Glutamate (R00694, EC 2.6.1.1, 2.6.1.5). Catalysed by tyrosine aminotransferase: tat (113534303); aspartate aminotransferase, cytoplasmic: got1l1 (113533217), got1 (113544591); aspartate aminotransferase, mitochondrial: got2a (113534556).
  3-(4-Hydroxyphenyl)pyruvate <=> L-Tyrosine. L-Tyrosine + 2-Oxoglutarate <=> 3-(4-Hydroxyphenyl)pyruvate + L-Glutamate (R00734, EC 2.6.1.1, 2.6.1.5). Catalysed by tyrosine aminotransferase: tat; aspartate aminotransferase, cytoplasmic: got1l1, got1; aspartate aminotransferase, mitochondrial: got2a.
  L-Phenylalanine => Phenylpyruvate. L-Phenylalanine + H2O + Oxygen <=> Phenylpyruvate + Ammonia + Hydrogen peroxide (R00689, EC 1.4.3.2). Catalysed by L-amino-acid oxidase: il4i1 (113532631).
  L-Phenylalanine => L-Tyrosine. Tetrahydrobiopterin + L-Phenylalanine + Oxygen <=> Dihydrobiopterin + L-Tyrosine + H2O (R01795, EC 1.14.16.1). Catalysed by phenylalanine-4-hydroxylase: pah (113532049).
  L-Tyrosine => 3-(4-Hydroxyphenyl)pyruvate. L-Tyrosine + H2O + Oxygen <=> 3-(4-Hydroxyphenyl)pyruvate + Ammonia + Hydrogen peroxide (R00729, EC 1.4.3.2). Catalysed by L-amino-acid oxidase: il4i1.
